Reactions with no subsystem in Penicillium steckii (part 6 of 6)
Subsystem of Psteckii (Penicillium-GEMs), a genome-scale metabolic model of Penicillium steckii. It holds 1023 reactions and 771 genes.

1022. no name ENZRXN-19068 (RXN-12322)
   H2O + a [phosphatase 2A protein] C-terminal L-leucine methyl ester -> methanol + H+ + a [phosphatase 2A protein] C-terminal L-leucine  (CCO-CYTOSOL)
   Genes: PENSP13T00000004634

1023. no name ENZRXN-19063 (RXN-12317)
   S-adenosyl-L-methionine + a [phosphatase 2A protein] C-terminal L-leucine -> a [phosphatase 2A protein] C-terminal L-leucine methyl ester + S-adenosyl-L-homocysteine  (CCO-CYTOSOL)
   Genes: PENSP13T00000003575